# Homocystinuria, Cystathionine beta-Synthase Deficiency (SMP0120580, PW121836)

Organism: Mus musculus
Category: Metabolite Pathway / Disease
Propagated by homology from SMP0000515

## Description
Homocystinuria, Cystathionine beta-Synthase Deficiency, also known as homocystinuria, is a inherited disorder of amino acid methionine metabolism caused by a defective cystathionine beta-Synthase. Cystathionine beta-Synthase catalyzes the conversion of homocysteine and L-Serine into L-Cystathionine which is the substrate of cystathionine gamma-lyase. This disorder is characterized by a large accumulation of homocysteine in the cell. Symptoms of the disorder include thromboembolism, ectopia lentis and/or severe myopia, skeletal system deficiency and developmental delay. Treatment with homocystinuria aims at correct the biochemical abnormalities through disorder management (e.g. surveillance, circumstances to avoid, prevention of primary manifestations, etc.

## Steps
1. Homocysteine + L-Serine => Water + L-Cystathionine; catalyst: Cystathionine beta-synthase (Cbs); EC 4.2.1.22; in Cytoplasm
2. Water + L-Cystathionine => 2-Ketobutyric acid + L-Cysteine + Ammonia; catalyst: Cystathionine gamma-lyase (Cth); EC 4.4.1.1; in Cytoplasm

## Linked pathways
Methionine Metabolism (SMP0000033) via Homocysteine; Threonine and 2-Oxobutanoate Degradation (SMP0000452) via 2-Ketobutyric acid; Glycine and Serine Metabolism (SMP0000004) via L-Serine; Betaine Metabolism (SMP0000123) via Homocysteine; Cysteine Metabolism (SMP0000013) via L-Cysteine; Taurine and Hypotaurine Metabolism (SMP0000021) via L-Cysteine; Pantothenate and CoA Biosynthesis (SMP0000027) via L-Cysteine

## Proteins
Cystathionine gamma-lyase (Cth, Q8VCN5); Cystathionine beta-synthase (Cbs, Q91WT9)

## Metabolites
2-Ketobutyric acid; Ammonia; Homocysteine; L-Cystathionine; L-Cysteine; L-Serine; Water

## References
PMID 20301697, PMID 15539209, PMID 3309559, PMID 15189131, PMID 16141072, PMID 15489334, PMID 21183079, PMID 15038791, PMID 18948540